Tartrate degradation in Paracoccus litorisediminis

Class: Carbohydrate acid metabolism. Proteins placed by automatic annotation (unreviewed entries).

Sub-pathway: 2-hydroxy-3-oxosuccinate from L-tartrate
Step 1 of 1: tartrate dehydrogenase (EC 1.1.1.93); D-malate dehydrogenase (decarboxylating) (EC 1.1.1.83); tartrate decarboxylase (EC 4.1.1.73). Genes: GL300_20885 (A0A844HMY9)
  (2R,3S)-tartrate + NAD(+) = 2-hydroxy-3-oxosuccinate + NADH + H(+) [RHEA:16457]
  (R)-malate + NAD(+) = pyruvate + CO2 + NADH [RHEA:18365]
  (2R,3R)-tartrate + H(+) = (R)-glycerate + CO2 [RHEA:13317]
  tartrate + NAD(+) = 2-hydroxy-3-oxosuccinate + NADH + H(+) [RHEA:18853]
  (2R,3R)-tartrate + NAD(+) = 2-hydroxy-3-oxosuccinate + NADH + H(+) [RHEA:15209]
Step 1 of 1: tartrate dehydrogenase (EC 1.1.1.93); D-malate dehydrogenase (decarboxylating) (EC 1.1.1.83); tartrate decarboxylase (EC 4.1.1.73). Genes: GL300_20660 (A0A844HRD9)
  (2R,3S)-tartrate + NAD(+) = 2-hydroxy-3-oxosuccinate + NADH + H(+) [RHEA:16457]
  (R)-malate + NAD(+) = pyruvate + CO2 + NADH [RHEA:18365]
  tartrate + NAD(+) = 2-hydroxy-3-oxosuccinate + NADH + H(+) [RHEA:18853]
  (2R,3R)-tartrate + H(+) = (R)-glycerate + CO2 [RHEA:13317]
  (2R,3R)-tartrate + NAD(+) = 2-hydroxy-3-oxosuccinate + NADH + H(+) [RHEA:15209]
Step 1 of 1: tartrate dehydrogenase (EC 1.1.1.93); tartrate decarboxylase (EC 4.1.1.73); D-malate dehydrogenase (decarboxylating) (EC 1.1.1.83). Genes: GL300_20635 (A0A844HT65)
  (2R,3S)-tartrate + NAD(+) = 2-hydroxy-3-oxosuccinate + NADH + H(+) [RHEA:16457]
  tartrate + NAD(+) = 2-hydroxy-3-oxosuccinate + NADH + H(+) [RHEA:18853]
  (2R,3R)-tartrate + H(+) = (R)-glycerate + CO2 [RHEA:13317]
  (R)-malate + NAD(+) = pyruvate + CO2 + NADH [RHEA:18365]
  (2R,3R)-tartrate + NAD(+) = 2-hydroxy-3-oxosuccinate + NADH + H(+) [RHEA:15209]
